One subsystem of EMBL GEMs Borreliella spielmanii A14S, a genome-scale metabolic model of Borreliella spielmanii A14S: 3 reactions and 2 genes.
The model file names no subsystems; reactions are grouped by the subsystem or pathway that their identifiers have in BiGG, VMH, KEGG or MetaCyc, so a group may be only a fragment of its pathway.

1. ITP:cytidine 5'-phosphotransferase, EC 2.7.1.48
   Cytidine + ITP => CMP + H+ + IDP  (cytosol)
   Genes: WP_006434027.1

2. Thymidylate synthase (FAD dependent), EC 2.1.1.148
   DUMP + H+ + 5,10-Methylenetetrahydrofolate + Nicotinamide adenine dinucleotide phosphate - reduced => DTMP + Nicotinamide adenine dinucleotide phosphate + 5,6,7,8-Tetrahydrofolate  (cytosol)
   Genes: WP_012665251.1

3. Uridine kinase (ITP:Uridine), EC 2.7.1.48
   ITP + Uridine => H+ + IDP + UMP  (cytosol)
   Genes: WP_006434027.1

Genes: WP_006434027.1, WP_012665251.1

Subsystem: Pyrimidine metabolism